Glyoxylate cycle in Pseudomonas jilinensis

Class: Carbohydrate metabolism. Proteins placed by automatic annotation (unreviewed entries).

Sub-pathway: (S)-malate from isocitrate
Step 2 of 2: malate synthase (EC 2.3.3.9). Genes: glcB (C2846_04205, A0A396S3J2)
  glyoxylate + acetyl-CoA + H2O = (S)-malate + CoA + H(+) [RHEA:18181]
